One subsystem of Hypericibacter-adhaerens (paromita98/RECONSTRUCTION-OF-GENOME-SCALE-METABOLIC-MODEL), a genome-scale metabolic model of Hypericibacter adhaerens: 26 reactions and 41 genes.

1. 2,5-dioxopentanoate:NADP+ 5-oxidoreductase, EC 1.2.1.3, 1.1.1.70
   H2O + NADP + 2,5-Dioxopentanoate <-> 2 H+ + 2-Oxoglutarate + NADPH  (cytosol)
   Genes: NZ_CP042582_1_1089426_1090826 or NZ_CP042582_1_1453657_1452206 or NZ_CP042582_1_1991467_1992936 or NZ_CP042582_1_2425901_2427379 or NZ_CP042582_1_2951513_2950020 or NZ_CP042582_1_2965611_2967056 or NZ_CP042582_1_3060313_3058838 or NZ_CP042582_1_3361467_3360052 or NZ_CP042582_1_4032041_4030596 or NZ_CP042582_1_4076537_4075089 or NZ_CP042582_1_4664060_4662630 or NZ_CP042582_1_5062101_5063570 or NZ_CP042582_1_5118402_5119871 or NZ_CP042582_1_5321952_5320549 or NZ_CP042582_1_5355824_5357293 or NZ_CP042582_1_714560_713142 or NZ_CP042582_1_716219_714801 or NZ_CP042582_1_722173_720722 or NZ_CP042582_1_957143_958567

2. Acetaldehyde:NAD+ oxidoreductase, EC 1.2.1.5
   H2O + NAD + Acetaldehyde -> 2 H+ + NADH + Acetate  (cytosol)
   Genes: NZ_CP042582_1_1089426_1090826 or NZ_CP042582_1_1453657_1452206 or NZ_CP042582_1_1991479_1992948 or NZ_CP042582_1_2425901_2427379 or NZ_CP042582_1_2951513_2950020 or NZ_CP042582_1_2965782_2967065 or NZ_CP042582_1_3060313_3058838 or NZ_CP042582_1_3361473_3360076 or NZ_CP042582_1_4032050_4030602 or NZ_CP042582_1_4076537_4075089 or NZ_CP042582_1_5062101_5063570 or NZ_CP042582_1_5118414_5119880 or NZ_CP042582_1_5355824_5357293 or NZ_CP042582_1_714560_713142 or NZ_CP042582_1_716219_714801 or NZ_CP042582_1_722167_720719 or NZ_CP042582_1_957101_958552

3. Acetate:CoA ligase (AMP-forming), EC 6.2.1.1
   ATP + CoA + Acetate -> PPi + H+ + AMP + Acetyl-CoA  (cytosol)
   Genes: NZ_CP042582_1_4419776_4417920 or NZ_CP042582_1_5473348_5471387 or NZ_CP042582_1_5735151_5733220

4. ATP:acetate adenylyltransferase, EC 6.2.1.1
   ATP + Acetate -> PPi + Acetyl adenylate  (cytosol)
   Genes: NZ_CP042582_1_4419776_4417920 or NZ_CP042582_1_5473348_5471387 or NZ_CP042582_1_5735151_5733220

5. acetyl adenylate:CoA acetyltransferase, EC 6.2.1.1
   CoA + Acetyl adenylate -> H+ + AMP + Acetyl-CoA  (cytosol)
   Genes: NZ_CP042582_1_4419776_4417920 or NZ_CP042582_1_5473348_5471387 or NZ_CP042582_1_5735151_5733220

6. 3-aminopropanal:NAD+ oxidoreductase, EC 1.2.1.5
   2 H+ + NADH + beta-Alanine <-> H2O + NAD + 3-Aminopropanal  (cytosol)
   Genes: NZ_CP042582_1_1089426_1090826 or NZ_CP042582_1_1453657_1452206 or NZ_CP042582_1_1991479_1992948 or NZ_CP042582_1_2425901_2427379 or NZ_CP042582_1_2951513_2950020 or NZ_CP042582_1_2965602_2967047 or NZ_CP042582_1_3060313_3058838 or NZ_CP042582_1_3361473_3360076 or NZ_CP042582_1_4032050_4030602 or NZ_CP042582_1_4076537_4075089 or NZ_CP042582_1_5062101_5063570 or NZ_CP042582_1_5118402_5119871 or NZ_CP042582_1_5355824_5357293 or NZ_CP042582_1_714560_713142 or NZ_CP042582_1_716219_714801 or NZ_CP042582_1_722167_720719 or NZ_CP042582_1_957101_958552

7. D-Glyceraldehyde:NAD+ oxidoreductase, EC 1.2.1.3, 1.1.1.70
   H2O + NAD + D-Glyceraldehyde -> 2 H+ + NADH + Glycerate  (cytosol)
   Genes: NZ_CP042582_1_1089426_1090826 or NZ_CP042582_1_1453657_1452206 or NZ_CP042582_1_1991488_1992942 or NZ_CP042582_1_2425901_2427379 or NZ_CP042582_1_2951513_2950020 or NZ_CP042582_1_2965602_2967047 or NZ_CP042582_1_3060313_3058838 or NZ_CP042582_1_3361467_3360052 or NZ_CP042582_1_4032050_4030602 or NZ_CP042582_1_4076537_4075089 or NZ_CP042582_1_5062143_5063585 or NZ_CP042582_1_5118402_5119871 or NZ_CP042582_1_5355824_5357293 or NZ_CP042582_1_714560_713142 or NZ_CP042582_1_716219_714801 or NZ_CP042582_1_722218_720725 or NZ_CP042582_1_957143_958567

8. 4-Aminobutyraldehyde:NAD+ oxidoreductase, EC 1.2.1.3, 1.1.1.70
   H2O + NADP + 4-Aminobutanal -> 2 H+ + NADPH + GABA  (cytosol)
   Genes: NZ_CP042582_1_1089426_1090826 or NZ_CP042582_1_1453657_1452206 or NZ_CP042582_1_1991488_1992942 or NZ_CP042582_1_2425901_2427379 or NZ_CP042582_1_2951513_2950020 or NZ_CP042582_1_2965602_2967047 or NZ_CP042582_1_3060313_3058838 or NZ_CP042582_1_3361467_3360052 or NZ_CP042582_1_4032050_4030602 or NZ_CP042582_1_4076537_4075089 or NZ_CP042582_1_5062143_5063585 or NZ_CP042582_1_5118402_5119871 or NZ_CP042582_1_5355824_5357293 or NZ_CP042582_1_714560_713142 or NZ_CP042582_1_716219_714801 or NZ_CP042582_1_722218_720725 or NZ_CP042582_1_957143_958567

9. 4-aminobutanal:NAD+ 1-oxidoreductase, EC 1.2.1.3, 1.1.1.70
   H2O + NAD + 4-Aminobutanal -> 2 H+ + NADH + GABA  (cytosol)
   Genes: NZ_CP042582_1_1089426_1090826 or NZ_CP042582_1_1453657_1452206 or NZ_CP042582_1_1991488_1992942 or NZ_CP042582_1_2425901_2427379 or NZ_CP042582_1_2951513_2950020 or NZ_CP042582_1_2965602_2967047 or NZ_CP042582_1_3060313_3058838 or NZ_CP042582_1_3361467_3360052 or NZ_CP042582_1_4032050_4030602 or NZ_CP042582_1_4076537_4075089 or NZ_CP042582_1_5062143_5063585 or NZ_CP042582_1_5118402_5119871 or NZ_CP042582_1_5355824_5357293 or NZ_CP042582_1_714560_713142 or NZ_CP042582_1_716219_714801 or NZ_CP042582_1_722173_720722 or NZ_CP042582_1_957143_958567

10. Indole-3-acetaldehyde:NAD+ oxidoreductase, EC 1.2.1.3, 1.1.1.70
   H2O + NAD + Indoleacetaldehyde <-> 2 H+ + NADH + Indoleacetate  (cytosol)
   Genes: NZ_CP042582_1_1089426_1090826 or NZ_CP042582_1_1453657_1452206 or NZ_CP042582_1_1991488_1992942 or NZ_CP042582_1_2425901_2427379 or NZ_CP042582_1_2951513_2950020 or NZ_CP042582_1_2965602_2967047 or NZ_CP042582_1_3060313_3058838 or NZ_CP042582_1_3361467_3360052 or NZ_CP042582_1_4032050_4030602 or NZ_CP042582_1_4076537_4075089 or NZ_CP042582_1_5062143_5063585 or NZ_CP042582_1_5118402_5119871 or NZ_CP042582_1_5355824_5357293 or NZ_CP042582_1_714560_713142 or NZ_CP042582_1_716219_714801 or NZ_CP042582_1_722218_720725 or NZ_CP042582_1_957143_958567

11. 2-Propyn-1-al:NAD+ oxidoreductase, EC 1.2.1.3, 1.1.1.70
   H2O + NAD + 2-Propyn-1-al <-> 2 H+ + NADH + Propynoate  (cytosol)
   Genes: NZ_CP042582_1_1089426_1090826 or NZ_CP042582_1_1453657_1452206 or NZ_CP042582_1_1991488_1992942 or NZ_CP042582_1_2425901_2427379 or NZ_CP042582_1_2951513_2950020 or NZ_CP042582_1_2965602_2967047 or NZ_CP042582_1_3060313_3058838 or NZ_CP042582_1_3361467_3360052 or NZ_CP042582_1_4032050_4030602 or NZ_CP042582_1_4076537_4075089 or NZ_CP042582_1_5062143_5063585 or NZ_CP042582_1_5118402_5119871 or NZ_CP042582_1_5355824_5357293 or NZ_CP042582_1_714560_713142 or NZ_CP042582_1_716219_714801 or NZ_CP042582_1_722218_720725 or NZ_CP042582_1_957143_958567

12. D-Glucuronolactone:NAD+ oxidoreductase, EC 1.2.1.3, 1.1.1.70
   2 H2O + NAD + Glucurone -> 3 H+ + NADH + D-Glucarate  (cytosol)
   Genes: NZ_CP042582_1_1089426_1090826 or NZ_CP042582_1_1453657_1452206 or NZ_CP042582_1_1991488_1992942 or NZ_CP042582_1_2425901_2427379 or NZ_CP042582_1_2951513_2950020 or NZ_CP042582_1_2965602_2967047 or NZ_CP042582_1_3060313_3058838 or NZ_CP042582_1_3361467_3360052 or NZ_CP042582_1_4032050_4030602 or NZ_CP042582_1_4076537_4075089 or NZ_CP042582_1_5062143_5063585 or NZ_CP042582_1_5118402_5119871 or NZ_CP042582_1_5355824_5357293 or NZ_CP042582_1_714560_713142 or NZ_CP042582_1_716219_714801 or NZ_CP042582_1_722218_720725 or NZ_CP042582_1_957143_958567

13. 4-Trimethylammoniobutanal:NAD+ 1-oxidoreductase, EC 1.2.1.3, 1.1.1.70
   H2O + NAD + 4-Trimethylammoniobutanal <-> 2 H+ + NADH + gamma-butyrobetaine  (cytosol)
   Genes: NZ_CP042582_1_1089426_1090826 or NZ_CP042582_1_1453657_1452206 or NZ_CP042582_1_1991479_1992948 or NZ_CP042582_1_2425901_2427379 or NZ_CP042582_1_2951513_2950020 or NZ_CP042582_1_2965629_2967080 or NZ_CP042582_1_3060313_3058838 or NZ_CP042582_1_3361467_3360052 or NZ_CP042582_1_4032008_4030599 or NZ_CP042582_1_4076537_4075089 or NZ_CP042582_1_4664108_4662582 or NZ_CP042582_1_5062143_5063585 or NZ_CP042582_1_5118414_5119880 or NZ_CP042582_1_5321901_5320552 or NZ_CP042582_1_5355824_5357293 or NZ_CP042582_1_714560_713142 or NZ_CP042582_1_716219_714801 or NZ_CP042582_1_722155_720719 or NZ_CP042582_1_957143_958567

14. 3,4-Dihydroxyphenylacetaldehyde:NAD+ oxidoreductase, EC 1.2.1.29
   H2O + NAD + Protocatechuatealdehyde <-> 2 H+ + NADH + Homoprotocatechuate  (cytosol)
   Genes: NZ_CP042582_1_1089414_1090832 or NZ_CP042582_1_1453657_1452206 or NZ_CP042582_1_1991479_1992948 or NZ_CP042582_1_2425892_2427355 or NZ_CP042582_1_2951513_2950020 or NZ_CP042582_1_2965602_2967047 or NZ_CP042582_1_3060313_3058838 or NZ_CP042582_1_3361473_3360076 or NZ_CP042582_1_4032008_4030599 or NZ_CP042582_1_4076537_4075089 or NZ_CP042582_1_4664084_4662636 or NZ_CP042582_1_5062101_5063570 or NZ_CP042582_1_5118414_5119880 or NZ_CP042582_1_5355824_5357293 or NZ_CP042582_1_714560_713142 or NZ_CP042582_1_716219_714801 or NZ_CP042582_1_722167_720719 or NZ_CP042582_1_957101_958552

15. (S)-Methylmalonate semialdehyde:NAD+ oxidoreductase, EC 1.2.1.3, 1.1.1.70
   H2O + NAD + 3-Oxo-2-methylpropanoate <-> 2 H+ + NADH + Methylmalonate  (cytosol)
   Genes: NZ_CP042582_1_1089426_1090826 or NZ_CP042582_1_1453657_1452206 or NZ_CP042582_1_1991488_1992942 or NZ_CP042582_1_2425901_2427379 or NZ_CP042582_1_2951513_2950020 or NZ_CP042582_1_2965602_2967047 or NZ_CP042582_1_3060313_3058838 or NZ_CP042582_1_3361467_3360052 or NZ_CP042582_1_4032050_4030602 or NZ_CP042582_1_4076537_4075089 or NZ_CP042582_1_5062143_5063585 or NZ_CP042582_1_5118402_5119871 or NZ_CP042582_1_5355824_5357293 or NZ_CP042582_1_714560_713142 or NZ_CP042582_1_716219_714801 or NZ_CP042582_1_722218_720725 or NZ_CP042582_1_957143_958567

16. Imidazole acetaldehyde:NAD+ oxidoreductase, EC 1.2.1.3, 1.1.1.70
   H2O + NAD + Imidazole acetaldehyde <-> 2 H+ + NADH + 4-Imidazoleacetate  (cytosol)
   Genes: NZ_CP042582_1_1089426_1090826 or NZ_CP042582_1_1453657_1452206 or NZ_CP042582_1_1991488_1992942 or NZ_CP042582_1_2425901_2427379 or NZ_CP042582_1_2951513_2950020 or NZ_CP042582_1_2965602_2967047 or NZ_CP042582_1_3060313_3058838 or NZ_CP042582_1_3361467_3360052 or NZ_CP042582_1_4032050_4030602 or NZ_CP042582_1_4076537_4075089 or NZ_CP042582_1_5062143_5063585 or NZ_CP042582_1_5118402_5119871 or NZ_CP042582_1_5355824_5357293 or NZ_CP042582_1_714560_713142 or NZ_CP042582_1_716219_714801 or NZ_CP042582_1_722218_720725 or NZ_CP042582_1_957143_958567

17. 3alpha,7alpha-Dihydroxy-5beta-cholestan-26-al:NAD+ oxidoreductase, EC 1.2.1.3, 1.1.1.70
   H2O + NAD + 3alpha,7alpha-Dihydroxy-5beta-cholestan-26-al <-> 2 H+ + NADH + 3alpha,7alpha-Dihydroxy-5beta-cholestanate  (cytosol)
   Genes: NZ_CP042582_1_1089426_1090826 or NZ_CP042582_1_1453657_1452206 or NZ_CP042582_1_1991488_1992942 or NZ_CP042582_1_2425901_2427379 or NZ_CP042582_1_2951513_2950020 or NZ_CP042582_1_2965602_2967047 or NZ_CP042582_1_3060313_3058838 or NZ_CP042582_1_3361467_3360052 or NZ_CP042582_1_4032050_4030602 or NZ_CP042582_1_4076537_4075089 or NZ_CP042582_1_5062143_5063585 or NZ_CP042582_1_5118402_5119871 or NZ_CP042582_1_5355824_5357293 or NZ_CP042582_1_714560_713142 or NZ_CP042582_1_716219_714801 or NZ_CP042582_1_722218_720725 or NZ_CP042582_1_957143_958567

18. 3,4-Dihydroxymandelaldehyde:NAD+ oxidoreductase, EC 1.2.1.5
   H2O + NAD + 3,4-Dihydroxymandelaldehyde <-> 2 H+ + NADH + Dihydroxymandelic acid  (cytosol)
   Genes: NZ_CP042582_1_1089426_1090826 or NZ_CP042582_1_1453657_1452206 or NZ_CP042582_1_1991479_1992948 or NZ_CP042582_1_2425901_2427379 or NZ_CP042582_1_2951513_2950020 or NZ_CP042582_1_2965782_2967065 or NZ_CP042582_1_3060313_3058838 or NZ_CP042582_1_3361473_3360076 or NZ_CP042582_1_4032050_4030602 or NZ_CP042582_1_4076537_4075089 or NZ_CP042582_1_5062101_5063570 or NZ_CP042582_1_5118414_5119880 or NZ_CP042582_1_5355824_5357293 or NZ_CP042582_1_714560_713142 or NZ_CP042582_1_716219_714801 or NZ_CP042582_1_722167_720719 or NZ_CP042582_1_957101_958552

19. 3-Methoxy-4-hydroxyphenylglycolaldehyde:NAD+ oxidoreductase, EC 1.2.1.5
   H2O + NAD + 3-Methoxy-4-hydroxyphenylglycolaldehyde <-> 2 H+ + NADH + Vanillylmandelic acid  (cytosol)
   Genes: NZ_CP042582_1_1089426_1090826 or NZ_CP042582_1_1453657_1452206 or NZ_CP042582_1_1991479_1992948 or NZ_CP042582_1_2425901_2427379 or NZ_CP042582_1_2951513_2950020 or NZ_CP042582_1_2965782_2967065 or NZ_CP042582_1_3060313_3058838 or NZ_CP042582_1_3361473_3360076 or NZ_CP042582_1_4032050_4030602 or NZ_CP042582_1_4076537_4075089 or NZ_CP042582_1_5062101_5063570 or NZ_CP042582_1_5118414_5119880 or NZ_CP042582_1_5355824_5357293 or NZ_CP042582_1_714560_713142 or NZ_CP042582_1_716219_714801 or NZ_CP042582_1_722167_720719 or NZ_CP042582_1_957101_958552

20. 5-Hydroxyindoleacetaldehyde:NAD+ oxidoreductase, EC 1.2.1.3, 1.1.1.70
   H2O + NAD + 5-Hydroxyindoleacetaldehyde <-> 2 H+ + NADH + 5-Hydroxyindoleacetate  (cytosol)
   Genes: NZ_CP042582_1_1089426_1090826 or NZ_CP042582_1_1453657_1452206 or NZ_CP042582_1_1991488_1992942 or NZ_CP042582_1_2425901_2427379 or NZ_CP042582_1_2951513_2950020 or NZ_CP042582_1_2965602_2967047 or NZ_CP042582_1_3060313_3058838 or NZ_CP042582_1_3361467_3360052 or NZ_CP042582_1_4032050_4030602 or NZ_CP042582_1_4076537_4075089 or NZ_CP042582_1_5062143_5063585 or NZ_CP042582_1_5118402_5119871 or NZ_CP042582_1_5355824_5357293 or NZ_CP042582_1_714560_713142 or NZ_CP042582_1_716219_714801 or NZ_CP042582_1_722218_720725 or NZ_CP042582_1_957143_958567

21. N4-Acetylaminobutanal:NAD+ oxidoreductase, EC 1.2.1.3, 1.1.1.70
   H2O + NAD + N4-Acetylaminobutanal <-> 2 H+ + NADH + 4-Acetamidobutanoate  (cytosol)
   Genes: NZ_CP042582_1_1089426_1090826 or NZ_CP042582_1_1453657_1452206 or NZ_CP042582_1_1991488_1992942 or NZ_CP042582_1_2425901_2427379 or NZ_CP042582_1_2951513_2950020 or NZ_CP042582_1_2965602_2967047 or NZ_CP042582_1_3060313_3058838 or NZ_CP042582_1_3361467_3360052 or NZ_CP042582_1_4032050_4030602 or NZ_CP042582_1_4076537_4075089 or NZ_CP042582_1_5062143_5063585 or NZ_CP042582_1_5118402_5119871 or NZ_CP042582_1_5355824_5357293 or NZ_CP042582_1_714560_713142 or NZ_CP042582_1_716219_714801 or NZ_CP042582_1_722218_720725 or NZ_CP042582_1_957143_958567

22. Chloroacetaldehyde:NAD+ oxidoreductase, EC 1.2.1.3, 1.1.1.70
   H2O + NAD + 2-Chloroethanal <-> 2 H+ + NADH + Chloroacetic acid  (cytosol)
   Genes: NZ_CP042582_1_1089426_1090826 or NZ_CP042582_1_1453657_1452206 or NZ_CP042582_1_1991488_1992942 or NZ_CP042582_1_2425901_2427379 or NZ_CP042582_1_2951513_2950020 or NZ_CP042582_1_2965602_2967047 or NZ_CP042582_1_3060313_3058838 or NZ_CP042582_1_3361467_3360052 or NZ_CP042582_1_4032050_4030602 or NZ_CP042582_1_4076537_4075089 or NZ_CP042582_1_5062143_5063585 or NZ_CP042582_1_5118402_5119871 or NZ_CP042582_1_5355824_5357293 or NZ_CP042582_1_714560_713142 or NZ_CP042582_1_716219_714801 or NZ_CP042582_1_722218_720725 or NZ_CP042582_1_957143_958567

23. Aldehyde:NAD+ oxidoreductase, EC 1.2.1.3, 1.1.1.70
   H2O + NAD + Perillaldehyde <-> 2 H+ + NADH + Perillic acid  (cytosol)
   Genes: NZ_CP042582_1_1089426_1090826 or NZ_CP042582_1_1453657_1452206 or NZ_CP042582_1_1991488_1992942 or NZ_CP042582_1_2425901_2427379 or NZ_CP042582_1_2951513_2950020 or NZ_CP042582_1_2965602_2967047 or NZ_CP042582_1_3060313_3058838 or NZ_CP042582_1_3361467_3360052 or NZ_CP042582_1_4032050_4030602 or NZ_CP042582_1_4076537_4075089 or NZ_CP042582_1_5062143_5063585 or NZ_CP042582_1_5118402_5119871 or NZ_CP042582_1_5355824_5357293 or NZ_CP042582_1_714560_713142 or NZ_CP042582_1_716219_714801 or NZ_CP042582_1_722218_720725 or NZ_CP042582_1_957143_958567

24. 1-octanal dehydrogenase (NAD+), EC 1.2.1.3, 1.1.1.70
   H2O + NAD + octanal <-> 2 H+ + NADH + octanoate  (cytosol)
   Genes: NZ_CP042582_1_1089426_1090826 or NZ_CP042582_1_1453657_1452206 or NZ_CP042582_1_1991488_1992942 or NZ_CP042582_1_2425901_2427379 or NZ_CP042582_1_2951513_2950020 or NZ_CP042582_1_2965602_2967047 or NZ_CP042582_1_3060313_3058838 or NZ_CP042582_1_3361467_3360052 or NZ_CP042582_1_4032050_4030602 or NZ_CP042582_1_4076537_4075089 or NZ_CP042582_1_5062143_5063585 or NZ_CP042582_1_5118402_5119871 or NZ_CP042582_1_5355824_5357293 or NZ_CP042582_1_714560_713142 or NZ_CP042582_1_716219_714801 or NZ_CP042582_1_722218_720725 or NZ_CP042582_1_957143_958567

25. fatty aldehyde dehydrogenase, EC 1.2.1.3, 1.1.1.70
   H2O + NAD + 1-Octanal <-> 2 H+ + NADH + octanoate  (cytosol)
   Genes: NZ_CP042582_1_1089426_1090826 or NZ_CP042582_1_1453657_1452206 or NZ_CP042582_1_1991488_1992942 or NZ_CP042582_1_2425901_2427379 or NZ_CP042582_1_2951513_2950020 or NZ_CP042582_1_2965602_2967047 or NZ_CP042582_1_3060313_3058838 or NZ_CP042582_1_3361467_3360052 or NZ_CP042582_1_4032050_4030602 or NZ_CP042582_1_4076537_4075089 or NZ_CP042582_1_5062143_5063585 or NZ_CP042582_1_5118402_5119871 or NZ_CP042582_1_5355824_5357293 or NZ_CP042582_1_714560_713142 or NZ_CP042582_1_716219_714801 or NZ_CP042582_1_722218_720725 or NZ_CP042582_1_957143_958567

26. 3-Butyn-1-al:NAD+ oxidoreductase, EC 1.2.1.3, 1.1.1.70
   H2O + NAD + 3-Butyn-1-al <-> 2 H+ + NADH + 3-Butynoate  (cytosol)
   Genes: NZ_CP042582_1_1089426_1090826 or NZ_CP042582_1_1453657_1452206 or NZ_CP042582_1_1991488_1992942 or NZ_CP042582_1_2425901_2427379 or NZ_CP042582_1_2951513_2950020 or NZ_CP042582_1_2965602_2967047 or NZ_CP042582_1_3060313_3058838 or NZ_CP042582_1_3361467_3360052 or NZ_CP042582_1_4032050_4030602 or NZ_CP042582_1_4076537_4075089 or NZ_CP042582_1_5062143_5063585 or NZ_CP042582_1_5118402_5119871 or NZ_CP042582_1_5355824_5357293 or NZ_CP042582_1_714560_713142 or NZ_CP042582_1_716219_714801 or NZ_CP042582_1_722218_720725 or NZ_CP042582_1_957143_958567

Subsystem: ethanol degradation III